Pathway: Carbapenem biosynthesis - Streptomyces lydicus A02
KEGG pathway sld00332
Organism: Streptomyces lydicus A02 (Prokaryotes > Bacteria > Actinomycetota > Streptomyces)
Derived from the reference map by orthology, which does not show that the pathway is active here.
Class: Metabolism > Biosynthesis of other secondary metabolites

Reactions
  L-Glutamate => L-Glutamyl 5-phosphate. ATP + L-Glutamate <=> ADP + L-Glutamyl 5-phosphate (R00239, EC 2.7.2.11). Catalysed by glutamate 5-kinase: T261_5479.
  L-Glutamyl 5-phosphate => L-Glutamate 5-semialdehyde. L-Glutamate 5-semialdehyde + Orthophosphate + NADP+ <=> L-Glutamyl 5-phosphate + NADPH + H+ (R03313, EC 1.2.1.41). Catalysed by glutamate-5-semialdehyde dehydrogenase: T261_05687.
  OA-6129 C => Deacetylepithienamycin F. OA-6129 C + H2O <=> Deacetylepithienamycin F + Pantothenate (R10752, EC 3.5.1.-). Catalysed by putative pantetheine hydrolase: T261_4855.
  C23073 => 8-Dehydroxythienamycin. C23073 + H2O <=> 8-Dehydroxythienamycin + Pantothenate (R13547). Catalysed by putative pantetheine hydrolase: T261_4855.
